UDP-alpha-D-glucuronate biosynthesis in Methylobacterium aquaticum

Class: Nucleotide-sugar biosynthesis. Proteins placed by automatic annotation (unreviewed entries).

Sub-pathway: UDP-alpha-D-glucuronate from UDP-alpha-D-glucose
Step 1 of 1: UDP-glucose 6-dehydrogenase (EC 1.1.1.22). Genes: ugd (Maq22A_c05820, A0A0C6F854), VP06_17105 (A0A0J6SGC5)
  UDP-alpha-D-glucose + 2 NAD(+) + H2O = UDP-alpha-D-glucuronate + 2 NADH + 3 H(+) [RHEA:23596]
